Cell cycle organisation > DNA replication > telomere replication > telomerase ribonucleoprotein complex > associated component POT
Durio zibethinus, MapMan bin assignment (PLAZA 5.0)

Identifier: 13.2.5.1.2
Parent bin: Cell cycle organisation > DNA replication > telomere replication > telomerase ribonucleoprotein complex

Genes assigned to this bin (1):
- Duzib205G1017
